Pyrimidine biosynthesis in Thermoactinomyces vulgaris 2H

Genome GCF_005886755.1 (Bacilli); 9 of 10 orthologous groups present.

- PyrB, Asparta (COG0540; Hte carbamoyltransferase, catalytic subunit): FA954_RS06010 (WP_206760016.1, 313 aa)
- AllB, Dihydroorotase (COG0044; EC 3.5.2.3): FA954_RS06015 (WP_037994930.1, 430 aa)
  (S)-dihydroorotate + H2O = N-carbamoyl-L-aspartate + H(+)
- PyrD, Dihydroorotate dehydrogenase (COG0167; EC 1.3.5.2): FA954_RS02315 (WP_037993305.1, 370 aa)
  (S)-dihydroorotate + a quinone = orotate + a quinol
- PyrE, Orotate phosphoribosyltransferase (COG0461; EC 2.4.2.10): FA954_RS06035 (WP_037994923.1, 190 aa)
  orotidine 5'-phosphate + diphosphate = orotate + 5-phospho-alpha-D-ribose 1-diphosphate
- PyrF, Orotidine-5'-phosphate decarboxylase (COG0284; EC 4.1.1.23): FA954_RS06030 (WP_037994925.1, 237 aa)
  orotidine 5'-phosphate + H(+) = UMP + CO2
- Adk, Adenylate kinase (COG0563; EC 2.7.4.3): FA954_RS00290 (WP_037997815.1, 217 aa)
  AMP + ATP = 2 ADP
- PyrH, Uridylate kinase (COG0528; EC 2.7.4.22): FA954_RS06625 (WP_037997206.1, 241 aa)
  UMP + ATP = UDP + ADP
- Ndk, Nucleoside diphosphate kinase (COG0105; EC 2.7.4.6): FA954_RS08415 (WP_138615008.1, 147 aa)
  (1) a ribonucleoside 5'-diphosphate + ATP = a ribonucleoside 5'-triphosphate + ADP. (2) a 2'-deoxyribonucleoside 5'-diphosphate + ATP = a 2'-deoxyribonucleoside 5'-triphosphate + ADP
- PyrG, CTP synthase (UTP-ammonia lyase) (COG0504; EC 6.3.4.2): FA954_RS01645 (WP_037995773.1, 539 aa)
  UTP + L-glutamine + ATP + H2O = CTP + L-glutamate + ADP + phosphate + 2 H(+)
Not found in this genome: PyrC (COG0418)
